Nucleotide Metabolism in Epibacterium ulvae U95
Subsystem of EMBL GEMs Epibacterium ulvae U95, a genome-scale metabolic model of Epibacterium ulvae U95. It holds 3 reactions and 3 genes.
The model file names no subsystems; reactions are grouped by the subsystem or pathway that their identifiers have in BiGG, VMH, KEGG or MetaCyc, so a group may be only a fragment of its pathway.

reaction | equation | compartment | EC | gene rule | PMID
Adenylate kinase (Inorganic triphosphate) | AMP + Inorganic triphosphate ⇌ ADP + Diphosphate | cytosol | 2.7.4.3 | WP_090221185.1 | -
CTP synthase  NH3 | ATP + Ammonium + UTP → ADP + CTP + 2 H+ + Phosphate | cytosol | 6.3.4.2 | WP_090216130.1 | -
5-Methylcytosine aminohydrolase | H+ + H2O + 5-Methylcytosine ⇌ Ammonium + Thymine | cytosol | 3.5.4.1 | WP_090216384.1 | -